A KEGG organism pathway
Organism: Macrococcus psychrotolerans (Prokaryotes > Bacteria > Bacilli > Macrococcus)
Genes are placed on KEGG's reference pathway by orthology. The organism may not use every step.
Only part of this genome's gene assignments is listed here.

Genes
pfkA (QA539_07145): (GenBank) 6-phosphofructokinase [K00850; EC 2.7.1.11]
QA539_08230: RNA degradosome polyphosphate kinase [K00937; EC 2.7.4.1]
pnp (QA539_04780): (GenBank) polyribonucleotide nucleotidyltransferase [K00962; EC 2.7.7.8]
eno (QA539_02920): (GenBank) phosphopyruvate hydratase [K01689; EC 4.2.1.11]
rho (QA539_09550): transcription termination factor Rho [K03628]
QA539_02105: RecQ family ATP-dependent DNA helicase [K03654; EC 5.6.2.4]
recQ (QA539_02640): (GenBank) DNA helicase RecQ [K03654; EC 5.6.2.4]
QA539_05860: RecQ family ATP-dependent DNA helicase [K03654; EC 5.6.2.4]
QA539_10770: hypothetical protein [K03666]
dnaK (QA539_06420): molecular chaperone DnaK [K04043]
groL (QA539_09165): (GenBank) chaperonin GroEL [K04077; EC 5.6.1.7]
QA539_09345: DEAD/DEAH box helicase [K05592; EC 5.6.2.7]
rnr (QA539_02935): (GenBank) ribonuclease R [K12573; EC 3.1.13.1]
rny (QA539_04845): ribonucrease Y [K18682; EC 3.1.-.-]

Name of this pathway: RNA degradation - Macrococcus psychrotolerans
KEGG pathway mpsh03018
Class: Genetic Information Processing > Folding, sorting and degradation
